A KEGG organism pathway
Organism: Tyto alba (Barn owl) (Eukaryotes > Animals > Birds > Strigiformes)
Derived from the reference map by orthology, which does not show that the pathway is active here.

Reaction sequence 1
1. Propanoyl-CoA => (S)-Methylmalonyl-CoA. ATP + Propanoyl-CoA + HCO3- <=> ADP + Orthophosphate + (S)-Methylmalonyl-CoA (R01859, EC 6.4.1.3). Catalysed by propionyl-CoA carboxylase alpha subunit: PCCA (104358572); propionyl-CoA carboxylase beta subunit: PCCB (104363945).
2. (S)-Methylmalonyl-CoA <=> (R)-Methylmalonyl-CoA. (R)-Methylmalonyl-CoA <=> (S)-Methylmalonyl-CoA (R02765, EC 5.1.99.1). Catalysed by methylmalonyl-CoA/ethylmalonyl-CoA epimerase: MCEE (104356706).
3. (R)-Methylmalonyl-CoA <=> Succinyl-CoA (R00833, EC 5.4.99.2). Catalysed by methylmalonyl-CoA mutase: MMUT (104356222).

Reaction sequence 2 (genes listed for only part of it)
1. Propanoyl-CoA <=> Propenoyl-CoA. Electron-transferring flavoprotein + Propanoyl-CoA <=> Reduced electron-transferring flavoprotein + Propenoyl-CoA (R04432, EC 1.3.8.1). Catalysed by butyryl-CoA dehydrogenase: 104359464. Alternatively: Propanoyl-CoA + Oxygen <=> Propenoyl-CoA + Hydrogen peroxide (R12356, EC 1.3.3.6). Catalysed by acyl-CoA oxidase: ACOX1 (104361995), ACOX3 (104367496).
2. Propenoyl-CoA <=> 3-Hydroxypropionyl-CoA. 3-Hydroxypropionyl-CoA <=> Propenoyl-CoA + H2O (R03045, EC 4.2.1.17). Catalysed by enoyl-CoA hydratase: ECHS1 (116960098); enoyl-CoA hydratase / 3-hydroxyacyl-CoA dehydrogenase / 3,2-trans-enoyl-CoA isomerase: EHHADH (104358391); enoyl-CoA hydratase / long-chain 3-hydroxyacyl-CoA dehydrogenase: HADHA (104358376).
3. 3-Hydroxypropionyl-CoA => 3-Hydroxypropanoate. 3-Hydroxypropanoate + CoA <=> 3-Hydroxypropionyl-CoA + H2O (R03158, EC 3.1.2.4). Catalysed by 3-hydroxyisobutyryl-CoA hydrolase: HIBCH (104366105).
4. 3-Hydroxypropanoate <=> 3-Oxopropanoate. Reaction R01608. No gene is listed for this step.
5. 3-Oxopropanoate => Acetyl-CoA. 3-Oxopropanoate + CoA + NAD+ <=> Acetyl-CoA + CO2 + NADH + H+ (R00705, EC 1.2.1.18, 1.2.1.27). Catalysed by malonate-semialdehyde dehydrogenase (acetylating) / methylmalonate-semialdehyde dehydrogenase: ALDH6A1 (104369167). Alternatively: 3-Oxopropanoate + CoA + NADP+ <=> Acetyl-CoA + CO2 + NADPH + H+ (R00706, EC 1.2.1.18). Catalysed by malonate-semialdehyde dehydrogenase (acetylating) / methylmalonate-semialdehyde dehydrogenase: ALDH6A1.

Further reactions
Propanoyl-CoA <=> Propionyladenylate. Propionyladenylate + CoA <=> AMP + Propanoyl-CoA (R00926, EC 6.2.1.1, 6.2.1.17). Catalysed by acetyl-CoA synthetase: ACSS1 (104359352), ACSS2 (104368406); propionyl-CoA synthetase: ACSS3 (104363989).
Propionyladenylate <=> Propanoate. ATP + Propanoate <=> Diphosphate + Propionyladenylate (R01354, EC 6.2.1.1, 6.2.1.17). Catalysed by acetyl-CoA synthetase: ACSS1, ACSS2; propionyl-CoA synthetase: ACSS3.
Thiamin diphosphate + 2-Oxobutanoate => 2-(alpha-Hydroxypropyl)thiamine diphosphate. 2-Oxobutanoate + Thiamin diphosphate <=> 2-(alpha-Hydroxypropyl)thiamine diphosphate + CO2 (R10996, EC 1.2.4.4). Catalysed by 2-oxoisovalerate dehydrogenase E1 component subunit beta: BCKDHB (104362474).
2-(alpha-Hydroxypropyl)thiamine diphosphate + Enzyme N6-(lipoyl)lysine <=> Enzyme N6-(S-propyldihydrolipoyl)lysine + Thiamin diphosphate (R10997, EC 1.2.4.4). Catalysed by 2-oxoisovalerate dehydrogenase E1 component subunit beta: BCKDHB.
Enzyme N6-(S-propyldihydrolipoyl)lysine => Enzyme N6-(dihydrolipoyl)lysine + Propanoyl-CoA. Propanoyl-CoA + Enzyme N6-(dihydrolipoyl)lysine <=> CoA + Enzyme N6-(S-propyldihydrolipoyl)lysine (R10998, EC 2.3.1.168). Catalysed by 2-oxoisovalerate dehydrogenase E2 component (dihydrolipoyl transacylase): DBT (104360859).
Enzyme N6-(dihydrolipoyl)lysine => Enzyme N6-(lipoyl)lysine. Enzyme N6-(dihydrolipoyl)lysine + NAD+ <=> Enzyme N6-(lipoyl)lysine + NADH + H+ (R07618, EC 1.8.1.4). Catalysed by dihydrolipoyl dehydrogenase: DLD (104364932).
beta-Alanine <=> 3-Oxopropanoate. beta-Alanine + 2-Oxoglutarate <=> 3-Oxopropanoate + L-Glutamate (R00908, EC 2.6.1.19). Catalysed by 4-aminobutyrate aminotransferase / (S)-3-amino-2-methylpropionate transaminase: ABAT (104367653).
Acetyl-CoA => Malonyl-CoA. ATP + Acetyl-CoA + HCO3- <=> ADP + Orthophosphate + Malonyl-CoA (R00742, EC 6.4.1.2). Catalysed by acetyl-CoA carboxylase / biotin carboxylase 2: ACACB (104361116); acetyl-CoA carboxylase / biotin carboxylase 1: ACACA (104367527).
Malonyl-CoA => Acetyl-CoA. Malonyl-CoA <=> Acetyl-CoA + CO2 (R00233, EC 4.1.1.9). Catalysed by malonyl-CoA decarboxylase: MLYCD (104356831).
(S)-Methylmalonyl-CoA => Propanoyl-CoA. (S)-Methylmalonyl-CoA <=> Propanoyl-CoA + CO2 (R00923, EC 4.1.1.-). Catalysed by ethylmalonyl-CoA/methylmalonyl-CoA decarboxylase: ECHDC1 (104360780).
(S)-Methylmalonate semialdehyde => Propanoyl-CoA. (S)-Methylmalonate semialdehyde + CoA + NAD+ <=> Propanoyl-CoA + CO2 + NADH + H+ (R00935, EC 1.2.1.27). Catalysed by malonate-semialdehyde dehydrogenase (acetylating) / methylmalonate-semialdehyde dehydrogenase: ALDH6A1.
Succinate <=> Succinyl-CoA. GTP + Succinate + CoA <=> GDP + Orthophosphate + Succinyl-CoA (R00432, EC 6.2.1.4). Catalysed by succinyl-CoA synthetase alpha subunit: SUCLG1 (104356132); succinyl-CoA synthetase beta subunit: SUCLG2 (104359294), SUCLA2 (104366060).
2-Hydroxybutanoic acid <=> 2-Oxobutanoate. 2-Hydroxybutanoic acid + NAD+ <=> 2-Oxobutanoate + NADH + H+ (R01000, EC 1.1.1.27). Catalysed by L-lactate dehydrogenase: LDHA (104358990), LDHB (104361592).

The pathway described above: Propanoate metabolism - Tyto alba (Barn owl)
KEGG pathway tala00640
Class: Metabolism > Carbohydrate metabolism

Modules complete in this genome
Propanoyl-CoA metabolism, propanoyl-CoA => succinyl-CoA (M00741)
